Organism: Herpetosiphon aurantiacus DSM 785. Proteins placed by automatic annotation (unreviewed entries).

Sub-pathway: 2-oxobutanoate from pyruvate
Step 1 of 3: (R)-citramalate synthase (EC 2.3.3.21). Genes: Haur_4444 (A9AZ36)
  pyruvate + acetyl-CoA + H2O = (3R)-citramalate + CoA + H(+) [RHEA:19045]

Sub-pathway: L-isoleucine from 2-oxobutanoate
Step 1 of 4: acetolactate synthase (EC 2.2.1.6). Genes: Haur_4448 (A9AZM6), Haur_4449 (A9AZM7)
  2 pyruvate + H(+) = (2S)-2-acetolactate + CO2 [RHEA:25249]
Step 3 of 4: dihydroxy-acid dehydratase (EC 4.2.1.9). Genes: ilvD (Haur_4450, A9AZM8)
  (2R)-2,3-dihydroxy-3-methylbutanoate = 3-methyl-2-oxobutanoate + H2O [RHEA:24809]
  (2R,3R)-2,3-dihydroxy-3-methylpentanoate = (S)-3-methyl-2-oxopentanoate + H2O [RHEA:27694]
Step 4 of 4: branched-chain-amino-acid transaminase (EC 2.6.1.42). Genes: ilvE (Haur_4443, A9AZ35), ilvE (Haur_3362, A9B865)
  L-leucine + 2-oxoglutarate = 4-methyl-2-oxopentanoate + L-glutamate [RHEA:18321]
  L-valine + 2-oxoglutarate = 3-methyl-2-oxobutanoate + L-glutamate [RHEA:24813]
  L-isoleucine + 2-oxoglutarate = (S)-3-methyl-2-oxopentanoate + L-glutamate [RHEA:24801]

Pathway: L-isoleucine biosynthesis (amino-acid biosynthesis) in Herpetosiphon aurantiacus DSM 785.
